Pathway: Amino sugar and nucleotide sugar metabolism - Companilactobacillus farciminis
KEGG pathway lfm00520
Organism: Companilactobacillus farciminis (Prokaryotes > Bacteria > Bacilli > Companilactobacillus)
Projected from a reference pathway through KEGG orthologs, so not all of it need apply to this organism.
Class: Metabolism > Glycan biosynthesis and metabolism

## UDP-MurNAc biosynthesis, Fru-6P => UDP-MurNAc (module M00995, complete in this genome)
(1) D-Fructose 6-phosphate => D-Glucosamine 6-phosphate. L-Glutamine + D-Fructose 6-phosphate <=> L-Glutamate + D-Glucosamine 6-phosphate (R00768, EC 2.6.1.16). Catalysed by glutamine---fructose-6-phosphate transaminase (isomerizing): LF20184_09040.
(2) D-Glucosamine 6-phosphate <=> alpha-D-Glucosamine 1-phosphate. alpha-D-Glucosamine 1-phosphate <=> D-Glucosamine 6-phosphate (R02060, EC 5.4.2.10). Catalysed by phosphoglucosamine mutase: LF20184_09045.
(3) alpha-D-Glucosamine 1-phosphate => N-Acetyl-alpha-D-glucosamine 1-phosphate. Acetyl-CoA + alpha-D-Glucosamine 1-phosphate <=> CoA + N-Acetyl-alpha-D-glucosamine 1-phosphate (R05332, EC 2.3.1.157). Catalysed by bifunctional UDP-N-acetylglucosamine pyrophosphorylase / glucosamine-1-phosphate N-acetyltransferase: LF20184_10545.
(4) N-Acetyl-alpha-D-glucosamine 1-phosphate => UDP-N-acetyl-alpha-D-glucosamine. UTP + N-Acetyl-alpha-D-glucosamine 1-phosphate <=> Diphosphate + UDP-N-acetyl-alpha-D-glucosamine (R00416, EC 2.7.7.23). Catalysed by bifunctional UDP-N-acetylglucosamine pyrophosphorylase / glucosamine-1-phosphate N-acetyltransferase: LF20184_10545.
(5) UDP-N-acetyl-alpha-D-glucosamine => UDP-N-acetyl-3-(1-carboxyvinyl)-D-glucosamine. Phosphoenolpyruvate + UDP-N-acetyl-alpha-D-glucosamine <=> UDP-N-acetyl-3-(1-carboxyvinyl)-D-glucosamine + Orthophosphate (R00660, EC 2.5.1.7). Catalysed by UDP-N-acetylglucosamine 1-carboxyvinyltransferase: LF20184_10500, LF20184_08035.
(6) UDP-N-acetyl-3-(1-carboxyvinyl)-D-glucosamine => UDP-N-acetylmuramate. UDP-N-acetylmuramate + NAD+ <=> UDP-N-acetyl-3-(1-carboxyvinyl)-D-glucosamine + NADH + H+ (R03191, EC 1.3.1.98). Catalysed by UDP-N-acetylmuramate dehydrogenase: LF20184_09065. Alternatively: UDP-N-acetylmuramate + NADP+ <=> UDP-N-acetyl-3-(1-carboxyvinyl)-D-glucosamine + NADPH + H+ (R03192, EC 1.3.1.98). Catalysed by UDP-N-acetylmuramate dehydrogenase: LF20184_09065.

## UDP-Glc biosynthesis, Glc => UDP-Glc (module M00549, complete in this genome)
(1) alpha-D-Glucose => alpha-D-Glucose 6-phosphate. ATP + alpha-D-Glucose <=> ADP + alpha-D-Glucose 6-phosphate (R01786, EC 2.7.1.2). Catalysed by glucokinase: LF20184_05195.
(2) alpha-D-Glucose 6-phosphate <=> D-Glucose 1-phosphate. D-Glucose 1-phosphate <=> alpha-D-Glucose 6-phosphate (R00959, EC 5.4.2.2). Catalysed by phosphoglucomutase: LF20184_03805.
(3) D-Glucose 1-phosphate <=> UDP-glucose. UTP + D-Glucose 1-phosphate <=> Diphosphate + UDP-glucose (R00289, EC 2.7.7.9). Catalysed by UTP--glucose-1-phosphate uridylyltransferase: LF20184_03130.

## UDP-Gal biosynthesis, Gal => UDP-Gal (module M00554, complete in this genome)
(1) alpha-D-Galactose => alpha-D-Galactose 1-phosphate. ATP + alpha-D-Galactose <=> ADP + alpha-D-Galactose 1-phosphate (R01092, EC 2.7.1.6). Catalysed by galactokinase: LF20184_03195.
(2) alpha-D-Galactose 1-phosphate <=> UDP-alpha-D-galactose. UDP-glucose + alpha-D-Galactose 1-phosphate <=> D-Glucose 1-phosphate + UDP-alpha-D-galactose (R00955, EC 2.7.7.12). Catalysed by UDPglucose--hexose-1-phosphate uridylyltransferase: LF20184_03190.

## Further reactions
- D-Fructose 6-phosphate <=> D-Mannose 6-phosphate. D-Mannose 6-phosphate <=> D-Fructose 6-phosphate (R00772, EC 5.3.1.8). Catalysed by mannose-6-phosphate isomerase: LF20184_09550.
- UDP-glucose <=> UDP-alpha-D-galactose (R00291, EC 5.1.3.2). Catalysed by UDP-glucose 4-epimerase: LF20184_05720.
- D-Glucosamine 6-phosphate => D-Fructose 6-phosphate. D-Glucosamine 6-phosphate + H2O <=> D-Fructose 6-phosphate + Ammonia (R00765, EC 3.5.99.6). Catalysed by glucosamine-6-phosphate deaminase: LF20184_00240, LF20184_00585.
- UDP-N-acetyl-alpha-D-glucosamine <=> UDP-N-acetyl-D-mannosamine (R00420, EC 5.1.3.14). Catalysed by UDP-N-acetylglucosamine 2-epimerase (non-hydrolysing): LF20184_03105.
- N-Acetyl-D-mannosamine 6-phosphate <=> N-Acetyl-D-glucosamine 6-phosphate. N-Acetyl-D-glucosamine 6-phosphate <=> N-Acetyl-D-mannosamine 6-phosphate (R02087, EC 5.1.3.9). Catalysed by N-acylglucosamine-6-phosphate 2-epimerase: LF20184_06155.
- N-Acetyl-D-glucosamine 6-phosphate => D-Glucosamine 6-phosphate. N-Acetyl-D-glucosamine 6-phosphate + H2O <=> D-Glucosamine 6-phosphate + Acetate (R02059, EC 3.5.1.25). Catalysed by N-acetylglucosamine-6-phosphate deacetylase: LF20184_11240, LF20184_11245.
- N-Acetyl-D-glucosamine => N-Acetyl-D-glucosamine 6-phosphate. Protein N(pi)-phospho-L-histidine + N-Acetyl-D-glucosamine <=> Protein histidine + N-Acetyl-D-glucosamine 6-phosphate (R05199, EC 2.7.1.193). Catalysed by sugar PTS system EIIA component: LF20184_12035, LF20184_06855, LF20184_06120, LF20184_06145; N-acetylglucosamine PTS system EIICBA or EIICB component: LF20184_09890.
- N-Acetylmuramic acid 6-phosphate <=> N-Acetyl-D-glucosamine 6-phosphate. (R)-Lactate + N-Acetyl-D-glucosamine 6-phosphate <=> N-Acetylmuramic acid 6-phosphate + H2O (R08555, EC 4.2.1.126). Catalysed by N-acetylmuramic acid 6-phosphate etherase: LF20184_06840.
- N-Acetylmuramate => N-Acetylmuramic acid 6-phosphate. N-Acetylmuramate + Protein N(pi)-phospho-L-histidine <=> N-Acetylmuramic acid 6-phosphate + Protein histidine (R08559, EC 2.7.1.192). Catalysed by sugar PTS system EIIA component: LF20184_12035, LF20184_06855, LF20184_06120, LF20184_06145.
- alpha-D-Glucose 6-phosphate <=> beta-D-Fructose 6-phosphate (R02740, EC 5.3.1.9). Catalysed by glucose-6-phosphate isomerase: pgi (LF20184_08710).
- alpha-D-Glucose 6-phosphate <=> D-Fructose 6-phosphate (R13199, EC 5.3.1.9). Catalysed by glucose-6-phosphate isomerase: pgi.
- D-Mannose => D-Mannose 6-phosphate. Protein N(pi)-phospho-L-histidine + D-Mannose <=> Protein histidine + D-Mannose 6-phosphate (R02630, EC 2.7.1.191). Catalysed by mannose PTS system EIIA component: LF20184_00595, LF20184_11260; mannose PTS system EIIAB component: LF20184_09880; mannose PTS system EIIC component: LF20184_00605, LF20184_09875, LF20184_11270, LF20184_11920; mannose PTS system EIID component: LF20184_00610, LF20184_09870, LF20184_11265, LF20184_11915.
- D-Fructose => D-Fructose 6-phosphate. ATP + D-Fructose <=> ADP + D-Fructose 6-phosphate (R00760, EC 2.7.1.4). Catalysed by fructokinase: LF20184_12235.
- D-Glucose => alpha-D-Glucose 6-phosphate. Protein N(pi)-phospho-L-histidine + D-Glucose <=> Protein histidine + alpha-D-Glucose 6-phosphate (R02738, EC 2.7.1.199). Catalysed by sugar PTS system EIIA component: LF20184_12035, LF20184_06855, LF20184_06120, LF20184_06145; glucose PTS system EIICB or EIICBA component: LF20184_06150; maltose/glucose PTS system EIICB component: LF20184_06095.

## Modules complete in this genome
- UDP-Glc biosynthesis, Glc => UDP-Glc (M00549)
- UDP-Gal biosynthesis, Gal => UDP-Gal (M00554)
- UDP-GlcNAc biosynthesis, prokaryotes, Fru-6P => UDP-GlcNAc (M00909)
- UDP-MurNAc biosynthesis, Fru-6P => UDP-MurNAc (M00995)
